Organism: Oropetium thomaeum
Source: MapMan bin assignment (PLAZA 5.0)

Genes assigned to this bin (1):
- Ot_Chr2_gn32152

MapMan bin: Cellular respiration > oxidative phosphorylation > NADH dehydrogenase complex > non-core modules > component NDUFC1
Identifier: 2.4.1.4.6
Parent bin: Cellular respiration > oxidative phosphorylation > NADH dehydrogenase complex > non-core modules
